A KEGG organism pathway
Organism: Clostridium taeniosporum (Prokaryotes > Bacteria > Clostridia > Clostridium)
Derived from the reference map by orthology, which does not show that the pathway is active here.

## Reactions
* Benzoyl phosphate => Benzoate. Benzoyl phosphate + H2O <=> Benzoate + Orthophosphate (R01421, EC 3.6.1.7). Catalysed by acylphosphatase: BGI42_04575.
* 3-Hydroxy-5-oxohexanoate => 3-Hydroxy-5-oxohexanoyl-CoA. 3-Hydroxy-5-oxohexanoate + Acetyl-CoA <=> 3-Hydroxy-5-oxohexanoyl-CoA + Acetate (R07832, EC 2.8.3.8). Catalysed by acetate CoA/acetoacetate CoA-transferase alpha subunit: BGI42_07950, BGI42_08435; acetate CoA/acetoacetate CoA-transferase beta subunit: BGI42_07945, BGI42_08430.

## Compounds on the reference map, across all species
Catechol; Anthranilate; Phenol; 4-Hydroxybenzoate; Benzoate; 2,3-Dihydroxybenzoate; 3,4-Dihydroxybenzoate; Benzaldehyde; Aniline; p-Benzoquinone; Benzoyl-CoA; Hydroquinone; 4-Aminobenzoate; 3-Hydroxyanthranilate; 4-Hydroxybenzaldehyde; 4-Hydroxy-3-methoxy-benzaldehyde; 4-Nitrophenol; Crotonoyl-CoA; 1,2,3-Trihydroxybenzene; (S)-3-Hydroxybutanoyl-CoA; Gallate; o-Methoxyphenol; (R)-Mandelate; (S)-Mandelate; 2-Aminophenol; alpha-Oxo-benzeneacetic acid; Phloroglucinol; 2-Maleylacetate; 4-Nitrocatechol; Anthraniloyl-CoA; 4-Hydroxyaniline; Hydroxylaminobenzene; Phenolic phosphate; Benzene-1,2,4-triol; 4-Hydroxybenzoyl-CoA; (S)-4-Hydroxymandelate; 4-Nitrophenyl phosphate; 4-Hydroxyphenylglyoxylate; 2-Pyrone-4,6-dicarboxylate; 2-Aminomuconate semialdehyde; (1E)-4-Oxobut-1-ene-1,2,4-tricarboxylate; 4-Carboxy-2-hydroxymuconate semialdehyde; 2-Amino-5-oxocyclohex-1-enecarbonyl-CoA; 3-O-Methylgallate; Benzoyl phosphate; Vanillyl alcohol; 4-Aminobenzenesulfonate; Terephthalate; Parathion; Aminoparathion; Paraoxon; Diethylthiophosphoric acid; Diethylphosphoric acid; Vanillate; 4-Carboxy-4'-sulfoazobenzene; 4-Sulfocatechol; 3-Sulfomuconate; 4-Sulfolactone; Dihydrophloroglucinol; Nitrobenzene; Nitrosobenzene; 2-Hydroxy-1,4-benzoquinone; (R)-Mandelamide; 1,4-Cyclohexanedione; Benzonitrile; Benzamide; Syringic acid; 3-Nitrophenol; 3-Hydroxyaminophenol; Aminohydroquinone; Phenylboronic acid; o-Nitrobenzoate; o-Hydroxylaminobenzoate; Cyclopropanecarboxylate; Cyclopropanecarboxyl-CoA; 3-Hydroxy-5-oxohexanoate; 3-Hydroxy-5-oxohexanoyl-CoA; Thiobenzamide; Thiobenzamide S-oxide; Thiobenzamide S,S-dioxide; 5-Carboxyvanillic acid; 4-Carboxy-2-hydroxy-6-methoxy-6-oxohexa-2,4-dienoate; 5,5'-Dehydrodivanillate; 2,2',3-Trihydroxy-3'-methoxy-5,5'-dicarboxybiphenyl; 4-[2-(5-Carboxy-2-hydroxy-3-methoxyphenyl)-2-oxoethylidene]-2-hydroxy-2-pentenedioate; 4-Aminocatechol

This pathway is Aminobenzoate degradation - Clostridium taeniosporum.
KEGG pathway ctae00627
Class: Metabolism > Xenobiotics biodegradation and metabolism

## Related pathways
* Benzoate degradation
